D-alanine biosynthesis in Pseudobdellovibrio exovorus JSS

Class: Amino-acid biosynthesis. Proteins placed by automatic annotation (unreviewed entries).

Sub-pathway: D-alanine from L-alanine
Step 1 of 1: alanine racemase (EC 5.1.1.1). Genes: A11Q_1975 (M4VDS5)
  L-alanine = D-alanine [RHEA:20249]
